# PRAF2
Organism: Homo sapiens

Predicted complexes listed under this subunit:
- CYB5B, PRAF2 [hu.MAP3]
- PRAF2, MINDY2 [hu.MAP3]